# Aminoacyl-tRNA biosynthesis - Kaistella flava (ex Peng et al. 2021)
KEGG pathway kfa00970
Organism: Kaistella flava (ex Peng et al. 2021) (Prokaryotes > Bacteria > Bacteroidota > Kaistella)
The steps and any description are KEGG's general ones. This genome's genes are matched to them by orthology.
Only part of this genome's gene assignments is listed here.
Class: Genetic Information Processing > Translation

Reactions
* L-Tyrosine => L-Tyrosyl-tRNA(Tyr). ATP + L-Tyrosine + tRNA(Tyr) <=> AMP + Diphosphate + L-Tyrosyl-tRNA(Tyr) (R02918, EC 6.1.1.1). Catalysed by tyrosyl-tRNA synthetase: Q73A0000_08260.
* L-Alanine => L-Alanyl-tRNA. ATP + L-Alanine + tRNA(Ala) <=> AMP + Diphosphate + L-Alanyl-tRNA (R03038, EC 6.1.1.7). Catalysed by alanyl-tRNA synthetase: alaS (Q73A0000_08795).
* L-Arginine => L-Arginyl-tRNA(Arg). ATP + L-Arginine + tRNA(Arg) <=> AMP + Diphosphate + L-Arginyl-tRNA(Arg) (R03646, EC 6.1.1.19). Catalysed by arginyl-tRNA synthetase: Q73A0000_13965.
* L-Asparagine => L-Asparaginyl-tRNA(Asn). ATP + L-Asparagine + tRNA(Asn) <=> AMP + Diphosphate + L-Asparaginyl-tRNA(Asn) (R03648, EC 6.1.1.22). Catalysed by asparaginyl-tRNA synthetase: asnS (Q73A0000_09175).
* L-Cysteine => L-Cysteinyl-tRNA(Cys). ATP + L-Cysteine + tRNA(Cys) <=> AMP + Diphosphate + L-Cysteinyl-tRNA(Cys) (R03650, EC 6.1.1.16). Catalysed by cysteinyl-tRNA synthetase: Q73A0000_10240.
* L-Glutamate => L-Glutamyl-tRNA(Gln). ATP + L-Glutamate + tRNA(Gln) <=> AMP + Diphosphate + L-Glutamyl-tRNA(Gln) (R03651, EC 6.1.1.24). Catalysed by nondiscriminating glutamyl-tRNA synthetase: Q73A0000_15065.
* L-Glutamine => Glutaminyl-tRNA. ATP + L-Glutamine + tRNA(Gln) <=> AMP + Diphosphate + Glutaminyl-tRNA (R03652, EC 6.1.1.18). Catalysed by glutaminyl-tRNA synthetase: Q73A0000_15750.
* Glycine => Glycyl-tRNA(Gly). ATP + Glycine + tRNA(Gly) <=> AMP + Diphosphate + Glycyl-tRNA(Gly) (R03654, EC 6.1.1.14). Catalysed by glycyl-tRNA synthetase: Q73A0000_11955.
* L-Histidine => L-Histidyl-tRNA(His). ATP + L-Histidine + tRNA(His) <=> AMP + Diphosphate + L-Histidyl-tRNA(His) (R03655, EC 6.1.1.21). Catalysed by histidyl-tRNA synthetase: Q73A0000_08155.
* L-Isoleucine => L-Isoleucyl-tRNA(Ile). ATP + L-Isoleucine + tRNA(Ile) <=> AMP + Diphosphate + L-Isoleucyl-tRNA(Ile) (R03656, EC 6.1.1.5). Catalysed by isoleucyl-tRNA synthetase: Q73A0000_13650.
* L-Leucine => L-Leucyl-tRNA. ATP + L-Leucine + tRNA(Leu) <=> AMP + Diphosphate + L-Leucyl-tRNA (R03657, EC 6.1.1.4). Catalysed by leucyl-tRNA synthetase: Q73A0000_10940.
* L-Lysine => L-Lysyl-tRNA. ATP + L-Lysine + tRNA(Lys) <=> AMP + Diphosphate + L-Lysyl-tRNA (R03658, EC 6.1.1.6). Catalysed by lysyl-tRNA synthetase, class II: lysS (Q73A0000_02350).
* L-Methionine => L-Methionyl-tRNA. ATP + L-Methionine + tRNA(Met) <=> AMP + Diphosphate + L-Methionyl-tRNA (R03659, EC 6.1.1.10). Catalysed by methionyl-tRNA synthetase: metG (Q73A0000_00045).
* L-Methionyl-tRNA + 10-Formyltetrahydrofolate <=> Tetrahydrofolate + N-Formylmethionyl-tRNA (R03940, EC 2.1.2.9). Catalysed by methionyl-tRNA formyltransferase: Q73A0000_14965.
* L-Phenylalanine => L-Phenylalanyl-tRNA(Phe). ATP + L-Phenylalanine + tRNA(Phe) <=> AMP + Diphosphate + L-Phenylalanyl-tRNA(Phe) (R03660, EC 6.1.1.20). Catalysed by phenylalanyl-tRNA synthetase alpha chain: pheS (Q73A0000_03750); phenylalanyl-tRNA synthetase beta chain: Q73A0000_04845.
* L-Proline => L-Prolyl-tRNA(Pro). ATP + L-Proline + tRNA(Pro) <=> AMP + Diphosphate + L-Prolyl-tRNA(Pro) (R03661, EC 6.1.1.15). Catalysed by prolyl-tRNA synthetase: Q73A0000_04425.
* L-Serine => L-Seryl-tRNA(Ser). ATP + L-Serine + tRNA(Ser) <=> AMP + Diphosphate + L-Seryl-tRNA(Ser) (R03662, EC 6.1.1.11). Catalysed by seryl-tRNA synthetase: serS (Q73A0000_13415).
* L-Threonine => L-Threonyl-tRNA(Thr). ATP + L-Threonine + tRNA(Thr) <=> AMP + Diphosphate + L-Threonyl-tRNA(Thr) (R03663, EC 6.1.1.3). Catalysed by threonyl-tRNA synthetase: thrS (Q73A0000_06150).
* L-Tryptophan => L-Tryptophanyl-tRNA(Trp). ATP + L-Tryptophan + tRNA(Trp) <=> AMP + Diphosphate + L-Tryptophanyl-tRNA(Trp) (R03664, EC 6.1.1.2). Catalysed by tryptophanyl-tRNA synthetase: trpS (Q73A0000_13590).
* L-Valine => L-Valyl-tRNA(Val). ATP + L-Valine + tRNA(Val) <=> AMP + Diphosphate + L-Valyl-tRNA(Val) (R03665, EC 6.1.1.9). Catalysed by valyl-tRNA synthetase: Q73A0000_10455.
* L-Aspartate => L-Aspartyl-tRNA(Asp). tRNA(Asp) + L-Aspartate + ATP <=> L-Aspartyl-tRNA(Asp) + Diphosphate + AMP (R05577, EC 6.1.1.12). Catalysed by aspartyl-tRNA synthetase: aspS (Q73A0000_14465).
* L-Glutamate => L-Glutamyl-tRNA(Glu). tRNA(Glu) + L-Glutamate + ATP <=> L-Glutamyl-tRNA(Glu) + Diphosphate + AMP (R05578, EC 6.1.1.24). Catalysed by nondiscriminating glutamyl-tRNA synthetase: Q73A0000_15065.
* L-Serine => L-Seryl-tRNA(Sec). ATP + L-Serine + tRNA(Sec) <=> AMP + Diphosphate + L-Seryl-tRNA(Sec) (R08218, EC 6.1.1.11). Catalysed by seryl-tRNA synthetase: serS.
